L-tyrosine biosynthesis in Helcobacillus massiliensis

Class: Amino-acid biosynthesis. Proteins placed by automatic annotation (unreviewed entries).

Sub-pathway: (4-hydroxyphenyl)pyruvate from prephenate (NAD(+) route)
Step 1 of 1: prephenate dehydrogenase (EC 1.3.1.12). Genes: FHX50_000631 (A0A839QPG0)
  prephenate + NAD(+) = 3-(4-hydroxyphenyl)pyruvate + CO2 + NADH [RHEA:13869]
